Pyruvate metabolism in Rhizobium etli CFN 42
Subsystem of EMBL GEMs Rhizobium etli CFN 42, a genome-scale metabolic model of Rhizobium etli CFN 42. It holds 10 reactions and 18 genes.
The model file names no subsystems; reactions are grouped by the subsystem or pathway that their identifiers have in BiGG, VMH, KEGG or MetaCyc, so a group may be only a fragment of its pathway.

reaction | equation | compartment | EC | gene rule | PMID
ACKr: Acetate kinase | Acetate + ATP <=> Acetyl phosphate + ADP | cytosol | 2.7.2.15 | WP_011426667.1 | -
ACS: Acetyl-CoA synthetase | Acetate + ATP + Coenzyme A => Acetyl-CoA + AMP + Diphosphate | cytosol | 6.2.1.1 | WP_011424082.1 or WP_011426974.1 or WP_011427293.1 | -
ALR3: Aldose reductase (acetol) | Acetol + H+ + Nicotinamide adenine dinucleotide phosphate - reduced => (S)-Propane-1,2-diol + Nicotinamide adenine dinucleotide phosphate | cytosol | - | - | -
LALDO: D-Lactaldehyde NAD+ oxidoreductase (glutathione-formylating) | Reduced glutathione + D-Lactaldehyde + Nicotinamide adenine dinucleotide <=> H+ + (R)-S-Lactoylglutathione + Nicotinamide adenine dinucleotide - reduced | cytosol | - | WP_011427511.1 or WP_011428708.1 | -
L_LACD: L LACD | L-Lactate + 2 Ferricytochrome c => Pyruvate + 2 Ferrocytochrome c C42H53FeN8O6S2 | cytosol | - | WP_011423806.1 | -
PFOR: Pyruvate flavodoxin oxidoreductase | Coenzyme A + H+ + Pyruvate + Flavodoxin (oxidized) - obsolete => Acetyl-CoA + CO2 + Flavodoxin (reduced) - obsolete | cytosol | 1.2.7.-, 1.2.7.1 | (WP_011424739.1 and WP_011428035.1) or (WP_011424739.1 and WP_011428843.1) | -
PYRDC: Pyruvate decarboxylase | H+ + Pyruvate => Acetaldehyde + CO2 | cytosol | 4.1.1.1 | WP_004673287.1 or WP_011428754.1 | -
ALCD2ir: Alcohol dehydrogenase  reverse rxn  acetaldehyde   ethanol | Acetaldehyde + H+ + Nicotinamide adenine dinucleotide - reduced => Ethanol + Nicotinamide adenine dinucleotide | cytosol | 1.1.1.71 | WP_011426129.1 or WP_042119733.1 | -
ALCD2x: Alcohol dehydrogenase (ethanol) | Ethanol + Nicotinamide adenine dinucleotide <=> Acetaldehyde + H+ + Nicotinamide adenine dinucleotide - reduced | cytosol | 1.1.1.71 | WP_011425488.1 or WP_011426129.1 or WP_011428671.1 or WP_011428708.1 or WP_020922833.1 or WP_042119733.1 | -
OAADC: Oxaloacetate decarboxylase | H+ + Oxaloacetate => CO2 + Pyruvate | cytosol | 4.1.1.3 | WP_011426848.1 | -